Regulon: Lj5g3v1412990 targets
Species: Lotus japonicus
Database: PlantRegMap
Method: promoter motif matches that lie in conserved elements or pass the FunTFBS conservation filter

Targets with a functional binding site (FunTFBS) (68):
Lj0g3v0000049, Lj0g3v0000059, Lj0g3v0039289, Lj0g3v0065099, Lj0g3v0069599, Lj0g3v0084419, Lj0g3v0120919, Lj0g3v0215569, Lj0g3v0253319, Lj0g3v0253329, Lj0g3v0253339, Lj0g3v0254549, Lj0g3v0289579, Lj0g3v0323549, Lj0g3v0325459, Lj0g3v0350599, Lj1g3v0489000, Lj1g3v0489020, Lj1g3v1525880, Lj1g3v1878490, Lj1g3v2581080, Lj1g3v3458780, Lj1g3v3458790, Lj1g3v4047360, Lj1g3v4482330,
Lj1g3v4515530, Lj1g3v4579410, Lj1g3v4752770, Lj2g3v1337460, Lj2g3v1647790, Lj2g3v1659470, Lj2g3v1902120, Lj2g3v1982940, Lj2g3v2002930, Lj2g3v2447110, Lj2g3v2748830, Lj3g3v2064840, Lj3g3v2172710, Lj3g3v2385360, Lj3g3v2517630, Lj3g3v2921070, Lj3g3v3386730, Lj4g3v0445610, Lj4g3v0451330, Lj4g3v0486250, Lj4g3v0630880, Lj4g3v1287350, Lj4g3v1633160, Lj4g3v2296130, Lj4g3v2374920,
Lj4g3v3061530, Lj5g3v0529000, Lj5g3v0641490, Lj5g3v0746850, Lj5g3v1117230, Lj5g3v1427680, Lj5g3v1697670, Lj5g3v1697680, Lj5g3v1988690, Lj5g3v2113490, Lj5g3v2297910, Lj6g3v1093440, Lj6g3v1491430, Lj6g3v1559320, Lj6g3v1931500, Lj6g3v2006390, Lj6g3v2019770, Lj6g3v2258840

Targets with a motif in a conserved element (390):
Lj0g3v0003559, Lj0g3v0003579, Lj0g3v0003589, Lj0g3v0003599, Lj0g3v0003619, Lj0g3v0003629, Lj0g3v0003699, Lj0g3v0005399, Lj0g3v0009849, Lj0g3v0013879, Lj0g3v0025559, Lj0g3v0025579, Lj0g3v0025589, Lj0g3v0025619, Lj0g3v0025629, Lj0g3v0025639, Lj0g3v0025699, Lj0g3v0025849, Lj0g3v0026199, Lj0g3v0026219, Lj0g3v0026229, Lj0g3v0026659, Lj0g3v0027139, Lj0g3v0027149, Lj0g3v0027159,
Lj0g3v0027169, Lj0g3v0027179, Lj0g3v0027509, Lj0g3v0027519, Lj0g3v0027539, Lj0g3v0027549, Lj0g3v0027879, Lj0g3v0027889, Lj0g3v0045779, Lj0g3v0049109, Lj0g3v0053449, Lj0g3v0053579, Lj0g3v0053679, Lj0g3v0055379, Lj0g3v0055389, Lj0g3v0056779, Lj0g3v0058609, Lj0g3v0059389, Lj0g3v0062149, Lj0g3v0077219, Lj0g3v0077239, Lj0g3v0080579, Lj0g3v0083509, Lj0g3v0083779, Lj0g3v0088269,
Lj0g3v0097299, Lj0g3v0109839, Lj0g3v0109849, Lj0g3v0134509, Lj0g3v0142839, Lj0g3v0143459, Lj0g3v0150339, Lj0g3v0154849, Lj0g3v0164159, Lj0g3v0165889, Lj0g3v0185399, Lj0g3v0186669, Lj0g3v0195859, Lj0g3v0212779, Lj0g3v0214579, Lj0g3v0217419, Lj0g3v0221479, Lj0g3v0223059, Lj0g3v0223069, Lj0g3v0223079, Lj0g3v0243349, Lj0g3v0258009, Lj0g3v0263069, Lj0g3v0274529, Lj0g3v0274969,
Lj0g3v0282109, Lj0g3v0282449, Lj0g3v0288829, Lj0g3v0288839, Lj0g3v0288919, Lj0g3v0289569, Lj0g3v0289799, Lj0g3v0290099, Lj0g3v0290459, Lj0g3v0290589, Lj0g3v0290659, Lj0g3v0291799, Lj0g3v0293149, Lj0g3v0294769, Lj0g3v0295779, Lj0g3v0296119, Lj0g3v0297149, Lj0g3v0298439, Lj0g3v0298709, Lj0g3v0299049, Lj0g3v0299059, Lj0g3v0300189, Lj0g3v0301019, Lj0g3v0301389, Lj0g3v0301949,
Lj0g3v0303389, Lj0g3v0303499, Lj0g3v0305289, Lj0g3v0305489, Lj0g3v0305499, Lj0g3v0305789, Lj0g3v0306349, Lj0g3v0306799, Lj0g3v0306869, Lj0g3v0307269, Lj0g3v0308289, Lj0g3v0308329, Lj0g3v0309629, Lj0g3v0310399, Lj0g3v0310919, Lj0g3v0311989, Lj0g3v0312789, Lj0g3v0313559, Lj0g3v0315489, Lj0g3v0315519, Lj0g3v0316309, Lj0g3v0317009, Lj0g3v0317129, Lj0g3v0318479, Lj0g3v0318879,
Lj0g3v0319259, Lj0g3v0319509, Lj0g3v0319649, Lj0g3v0319849, Lj0g3v0320439, Lj0g3v0320859, Lj0g3v0323059, Lj0g3v0324259, Lj0g3v0324459, Lj0g3v0324469, Lj0g3v0324699, Lj0g3v0324769, Lj0g3v0324799, Lj0g3v0324809, Lj0g3v0324839, Lj0g3v0324889, Lj0g3v0326789, Lj0g3v0327319, Lj0g3v0327829, Lj0g3v0327849, Lj0g3v0328329, Lj0g3v0329119, Lj0g3v0329409, Lj0g3v0329429, Lj0g3v0330179,
Lj0g3v0330199, Lj0g3v0331199, Lj0g3v0332069, Lj0g3v0332079, Lj0g3v0332369, Lj0g3v0332769, Lj0g3v0332779, Lj0g3v0332789, Lj0g3v0332809, Lj0g3v0332819, Lj0g3v0332829, Lj0g3v0332899, Lj0g3v0333469, Lj0g3v0333929, Lj0g3v0334189, Lj0g3v0334199, Lj0g3v0335519, Lj0g3v0335969, Lj0g3v0336729, Lj0g3v0336819, Lj0g3v0337199, Lj0g3v0337489, Lj0g3v0337969, Lj0g3v0337989, Lj0g3v0338149,
Lj0g3v0338869, Lj0g3v0338889, Lj0g3v0338899, Lj0g3v0339389, Lj0g3v0339539, Lj0g3v0339969, Lj0g3v0340009, Lj0g3v0340429, Lj0g3v0340609, Lj0g3v0342149, Lj0g3v0342839, Lj0g3v0343089, Lj0g3v0343679, Lj0g3v0344069, Lj0g3v0344079, Lj0g3v0344169, Lj0g3v0344789, Lj0g3v0345359, Lj0g3v0346939, Lj0g3v0348009, Lj0g3v0348099, Lj0g3v0348249, Lj0g3v0348379, Lj0g3v0348389, Lj0g3v0348459,
Lj0g3v0349669, Lj0g3v0349729, Lj0g3v0350019, Lj0g3v0350759, Lj0g3v0350889, Lj0g3v0350989, Lj0g3v0351509, Lj0g3v0351699, Lj0g3v0352499, Lj0g3v0352519, Lj0g3v0352529, Lj0g3v0352589, Lj0g3v0353149, Lj0g3v0353569, Lj0g3v0354539, Lj0g3v0354559, Lj0g3v0354569, Lj0g3v0355829, Lj0g3v0356449, Lj0g3v0357519, Lj0g3v0357699, Lj0g3v0357789, Lj0g3v0358069, Lj0g3v0358099, Lj0g3v0358189,
Lj0g3v0359769, Lj0g3v0360149, Lj0g3v0360679, Lj0g3v0361009, Lj0g3v0361019, Lj0g3v0361969, Lj0g3v0362449, Lj0g3v0362719, Lj0g3v0362909, Lj0g3v0362909.4, Lj0g3v0362909.5, Lj0g3v0362979, Lj0g3v0363469, Lj0g3v0363709, Lj0g3v0364189, Lj1g3v0094980, Lj1g3v0095010, Lj1g3v0095040, Lj1g3v0112820, Lj1g3v0112860, Lj1g3v0175780, Lj1g3v0809660, Lj1g3v1076690, Lj1g3v1147610, Lj1g3v1316900,
Lj1g3v1387030, Lj1g3v1788080, Lj1g3v1819850, Lj1g3v2372290, Lj1g3v2377980, Lj1g3v2418700, Lj1g3v2444980, Lj1g3v2724960, Lj1g3v2811580, Lj1g3v2964780, Lj1g3v3022290, Lj1g3v3023740, Lj1g3v3024170, Lj1g3v3182420, Lj1g3v3317390, Lj1g3v3330260, Lj1g3v3343880, Lj1g3v3465980, Lj1g3v3476140, Lj1g3v3477190, Lj1g3v4129300, Lj1g3v4139590, Lj1g3v4451550, Lj1g3v4483640, Lj1g3v4575250,
Lj1g3v4575260, Lj1g3v4578560, Lj1g3v4694290, Lj1g3v4864280, Lj1g3v4864310, Lj1g3v4955230, Lj1g3v4955240, Lj1g3v4955320, Lj1g3v5021220, Lj1g3v5034840, Lj1g3v5060610, Lj1g3v5062670, Lj2g3v0345060, Lj2g3v0435510, Lj2g3v0632130, Lj2g3v1019790, Lj2g3v1415080, Lj2g3v1415090, Lj2g3v1425540, Lj2g3v1549790, Lj2g3v1613140, Lj2g3v1649160, Lj2g3v2124190, Lj2g3v2560000, Lj2g3v2646170,
Lj2g3v2647220, Lj2g3v3260100, Lj2g3v3319090, Lj3g3v0002140, Lj3g3v0420610, Lj3g3v0421680, Lj3g3v0564980, Lj3g3v0719960, Lj3g3v1113600, Lj3g3v1680410, Lj3g3v1896450, Lj3g3v2212500, Lj3g3v2212500.2, Lj3g3v2315220, Lj3g3v2320500, Lj3g3v2341000, Lj3g3v2443170, Lj3g3v2658850, Lj3g3v2658860, Lj3g3v2664380, Lj3g3v2987120, Lj3g3v2995640, Lj3g3v3236600, Lj3g3v3312810, Lj3g3v3312820,
Lj3g3v3338130, Lj4g3v0268720, Lj4g3v0268730, Lj4g3v0353480, Lj4g3v0423110, Lj4g3v0424250, Lj4g3v0486190, Lj4g3v0586760, Lj4g3v0586770, Lj4g3v0770770, Lj4g3v0880240, Lj4g3v0938830, Lj4g3v1092950, Lj4g3v1327430, Lj4g3v1330920, Lj4g3v1331020, Lj4g3v1659950, Lj4g3v1969860, Lj4g3v1983560, Lj4g3v2023920, Lj4g3v2140200, Lj4g3v2172980, Lj4g3v2214800, Lj4g3v2298220, Lj4g3v2310330,
Lj4g3v2858510, Lj4g3v2895420, Lj4g3v3014490, Lj4g3v3081750, Lj4g3v3110660, Lj4g3v3111700, Lj5g3v0065660, Lj5g3v0089470, Lj5g3v0089490, Lj5g3v0123230, Lj5g3v0471400, Lj5g3v0724730, Lj5g3v0890580, Lj5g3v1003810, Lj5g3v1014710, Lj5g3v1497860, Lj5g3v1530040, Lj5g3v1602290, Lj5g3v1602320, Lj5g3v1866730, Lj5g3v2027210, Lj5g3v2045330, Lj5g3v2045360, Lj5g3v2046070, Lj5g3v2258540,
Lj6g3v0072110, Lj6g3v0390140, Lj6g3v0647470, Lj6g3v1093300, Lj6g3v1692430, Lj6g3v2192090, Lj6g3v2222130, Ljchlorog3v0010960, Ljchlorog3v0010970, Ljchlorog3v0010990, Ljchlorog3v0011040, Ljchlorog3v0015890, Ljchlorog3v0016020, Ljchlorog3v0016120, Ljmitog3v0000510
